# RNA processing > RNA modification > N6-threonylcarbamoylation > KEOPS/EKC threonylcarbamoyl-AMP synthase complex > component KAE1

Organism: Ananas comosus
Source: MapMan bin assignment (PLAZA 5.0)

Genes assigned to this bin (1):
- Aco015182

Identifier: 16.5.2.2.1
Parent bin: RNA processing > RNA modification > N6-threonylcarbamoylation > KEOPS/EKC threonylcarbamoyl-AMP synthase complex
